L-histidine degradation into L-glutamate in Sphingobacterium spiritivorum ATCC 33861

Class: Amino-acid degradation. Proteins placed by automatic annotation (unreviewed entries).

Sub-pathway: N-formimidoyl-L-glutamate from L-histidine
Step 1 of 3: histidine ammonia-lyase (EC 4.3.1.3). Genes: hutH (HMPREF0766_11227, D7VJQ8)
  L-histidine = trans-urocanate + NH4(+) [RHEA:21232]
Step 2 of 3: urocanate hydratase (EC 4.2.1.49). Genes: hutU (HMPREF0766_11225, D7VJQ6)
  4-imidazolone-5-propanoate = trans-urocanate + H2O [RHEA:13101]

Sub-pathway: L-glutamate from N-formimidoyl-L-glutamate (hydrolase route)
Step 1 of 1: formimidoylglutamase (EC 3.5.3.8). Genes: hutG (HMPREF0766_11224, D7VJQ5)
  N-formimidoyl-L-glutamate + H2O = formamide + L-glutamate [RHEA:22492]
